Acarbose and validamycin biosynthesis - Geobacter metallireducens
KEGG pathway gme00525
Organism: Geobacter metallireducens (Prokaryotes > Bacteria > Thermodesulfobacteriota > Geobacter)
Derived from the reference map by orthology, which does not show that the pathway is active here.
Class: Metabolism > Biosynthesis of other secondary metabolites

[Reactions]
- D-Glucose 1-phosphate => dTDP-glucose. dTTP + D-Glucose 1-phosphate <=> Diphosphate + dTDP-glucose (R02328, EC 2.7.7.24). Catalysed by glucose-1-phosphate thymidylyltransferase: rmlA (Gmet_0924).
- dTDP-glucose => dTDP-4-oxo-6-deoxy-D-glucose. dTDP-glucose <=> dTDP-4-oxo-6-deoxy-D-glucose + H2O (R06513, EC 4.2.1.46). Catalysed by dTDP-glucose 4,6-dehydratase: rmlB (Gmet_2473).

[Compounds on the reference map, across all species]
D-Glucose 1-phosphate; dTDP-glucose; dTDP-4-amino-4,6-dideoxy-D-glucose; Acarbose; dTDP-4-oxo-6-deoxy-D-glucose; Validamycin A; 2-epi-5-epi-Valiolone; 2-epi-5-epi-Valiolone 7-phosphate; 5-epi-Valiolone 7-phosphate; 5-epi-Valiolone; 2-Keto-5-epi-valiolone; Valienone; Valienone 7-phosphate; Salbostatin; Cetoniacytone A; Validoxylamine A; alpha-D-Sedoheptulopyranose 7-phosphate; Acarbose 7IV-phosphate; 5-epi-Valiolol 7-phosphate; 1-epi-Valienol 7-phosphate; 1,7-Diphospho-1-epi-valienol; NDP-1-epi-valienol 7-phosphate; dTDP-acarviose-7-phosphate; 1-epi-Valienol 1-phosphate; NDP-1-epi-valienol; Salbostatin 6'-phosphate; Validamine 7-phosphate; Validone 7-phosphate; Validoxylamine A 7'-phosphate; 2-Amino-5-epi-valiolone; 2-Aminovalienone; Cetoniacytone B; Validamycin B; Valienol 1-phosphate; GDP-valienol; Valienol 7-phosphate

[Related pathways]
- Pentose phosphate pathway; Amino sugar and nucleotide sugar metabolism
